Subunit: FAM3D
Organism: Homo sapiens

Predicted complexes listed under this subunit:
GLT8D1, FAM3D [hu.MAP3]